# Nmnat1
Organism: Rattus norvegicus (translated from human by orthology)
Evidence: text mining, prediction, high-throughput screens or automatic expansion of pathway diagrams; not curated as such by hand
Identifier: A0A8I5ZV91

Text-mined or predicted regulation:
- A6HC66 regulates transcription of Nmnat1 [HTRIdb, PAZAR, DoRothEA confidence D; PMID 19828020]
- Gata2 (Endothelial transcription factor GATA-2) regulates transcription of Nmnat1 [PAZAR, DoRothEA confidence D; PMID 21808000]
- Transcription factors without a cited paper, each regulates transcription of Nmnat1: A0A8I5ZMQ8, Esr1, Foxa1, Gata3 [PAZAR, DoRothEA confidence D]; A6IQQ6, A6JMJ5 [ReMap, DoRothEA confidence D]; A6JL60 [ENCODE-proximal]; Tfap2c [JASPAR, PAZAR, DoRothEA confidence C]